# Protein homeostasis > autophagy > nucleation complexes > regulatory kinase component VPS15

Organism: Petunia axillaris
Source: MapMan bin assignment (PLAZA 5.0)

Genes assigned to this bin (1):
- Peaxi162Scf01157g00011

Identifier: 19.3.2.4
Parent bin: Protein homeostasis > autophagy > nucleation complexes
